Organism: [Collinsella] massiliensis. Proteins placed by automatic annotation (unreviewed entries).

Sub-pathway: N(2)-acetyl-L-ornithine from L-glutamate
Step 1 of 4: amino-acid N-acetyltransferase (EC 2.3.1.1); glutamate N-acetyltransferase (EC 2.3.1.35). Genes: argJ (B5G02_00200, A0A1Y3XW60)
  L-glutamate + acetyl-CoA = N-acetyl-L-glutamate + CoA + H(+) [RHEA:24292]
  N(2)-acetyl-L-ornithine + L-glutamate = N-acetyl-L-glutamate + L-ornithine [RHEA:15349]
Step 2 of 4: acetylglutamate kinase (EC 2.7.2.8). Genes: argB (B5G02_00195, A0A1Y3XWB9)
  N-acetyl-L-glutamate + ATP = N-acetyl-L-glutamyl 5-phosphate + ADP [RHEA:14629]
Step 3 of 4: N-acetyl-gamma-glutamyl-phosphate reductase (EC 1.2.1.38). Genes: argC (B5G02_00205, A0A1Y3XW73)
  N-acetyl-L-glutamate 5-semialdehyde + phosphate + NADP(+) = N-acetyl-L-glutamyl 5-phosphate + NADPH + H(+) [RHEA:21588]

Sub-pathway: carbamoyl phosphate from bicarbonate
Step 1 of 1: carbamoyl-phosphate synthase (glutamine-hydrolyzing) (EC 6.3.5.5). Genes: carA (B5G02_01230, A0A1Y3XVU7)
  hydrogencarbonate + L-glutamine + 2 ATP + H2O = carbamoyl phosphate + L-glutamate + 2 ADP + phosphate + 2 H(+) [RHEA:18633]
  L-glutamine + H2O = L-glutamate + NH4(+) [RHEA:15889]
Step 1 of 1: carbamoyl-phosphate synthase (glutamine-hydrolyzing) (EC 6.3.5.5); carbamoyl-phosphate synthase (ammonia) (EC 6.3.4.16). Genes: carB (B5G02_01235, A0A1Y3XVY8)
  hydrogencarbonate + L-glutamine + 2 ATP + H2O = carbamoyl phosphate + L-glutamate + 2 ADP + phosphate + 2 H(+) [RHEA:18633]
  hydrogencarbonate + NH4(+) + 2 ATP = carbamoyl phosphate + 2 ADP + phosphate + 2 H(+) [RHEA:18029]

Sub-pathway: L-arginine from L-ornithine and carbamoyl phosphate
Step 2 of 3: argininosuccinate synthase (EC 6.3.4.5). Genes: argG (B5G02_05455, A0A1Y3XT33)
  L-citrulline + L-aspartate + ATP = 2-(N(omega)-L-arginino)succinate + AMP + diphosphate + H(+) [RHEA:10932]
Step 3 of 3: argininosuccinate lyase (EC 4.3.2.1). Genes: argH (B5G02_05465, A0A1Y3XT47)
  2-(N(omega)-L-arginino)succinate = fumarate + L-arginine [RHEA:24020]

Not placed at a step:
Other members. Genes: argR (B5G02_07570, A0A1Y3XV98)

Pathway: L-arginine biosynthesis (amino-acid biosynthesis) in [Collinsella] massiliensis.
